Pathway: Cytoskeleton in muscle cells - Babylonia areolata (ivory shell)
KEGG pathway barl04820
Organism: Babylonia areolata (ivory shell) (Eukaryotes > Animals > other Protostomes > Mollusks)
The steps and any description are KEGG's general ones. This genome's genes are matched to them by orthology.
Only part of this genome's gene assignments is listed here.
Class: Cellular Processes > Cell motility

[Genes]
- 143291554: AMP deaminase [K01490; EC 3.5.4.6]
- 143280970: dishevelled associated activator of morphogenesis [K04512]
- 143295206: laminin, alpha 1/2 [K05637]
- 143286727: vinculin [K05700]
- 143280888: spectrin beta chain, non-erythrocytic 5-like [K06115]
- 143292771: collagen type VI alpha [K06238]
- 143277973: talin [K06271]
- 143293552: integrin alpha 4 [K06483]
- 143298554: integrin alpha 7 [K06583]
- 143295662: nidogen (entactin) [K06826]
- 143294844: collagen type IX alpha [K08131]
- 143284672: F-actin-capping protein subunit alpha [K10364]
- 143287744: F-actin-capping protein subunit beta [K10365]
- 143277731: tropomodulin [K10370]
- 143301025: beta-sarcoglycan [K12566]
- 143292928: uncharacterized protein LOC143292928 [K17307]
- 143296696: Delta14-sterol reductase (lamin-B receptor) [K19532; EC 1.3.1.70]
- 143292377: PDZ and LIM domain protein 5/6/7 [K19867]
- 143285203: sarcospan [K22194]
- 143282274: fibrillin-2-like [K23342]
- 143298934: zeta-sarcoglycan [K27062]
- 143300069: filamin-C [K27393]
- 143278194: transmembrane protein 43-like isoform X1 [K27488]
